Galactose metabolism in Fervidobacterium thailandense

Class: Carbohydrate metabolism. Proteins placed by automatic annotation (unreviewed entries).

Member: UDP-glucose--hexose-1-phosphate uridylyltransferase (EC 2.7.7.12). Genes: A4H02_06390 (A0A1E3G200)
  alpha-D-galactose 1-phosphate + UDP-alpha-D-glucose = alpha-D-glucose 1-phosphate + UDP-alpha-D-galactose [RHEA:13989]
Other members. Genes: A4H02_07950 (A0A1E3G1B2)
